EMBL GEMs Pararhizobium polonicum F5 1: Exchange and demand reactions
Organism: Pararhizobium polonicum F5 1
202 reactions.

Boundary reactions, extracellular space, both ways: D-Glucose; H2O; 2',3'-Cyclic AMP; 2',3'-Cyclic CMP; 2',3'-Cyclic GMP; 2',3'-Cyclic UMP; 2-Dehydro-D-gluconate; H+; 2-Phosphoglycolate; D-Glycerate 2-phosphate; L-Leucine; 3'-AMP; 3'-cmp; 3'-GMP; 3 Hydroxyphenylacetic acid; 3-Methylbutanoic acid; 3-Oxoadipate; 3-Phospho-D-glycerate; 3'-UMP; 4-Hydroxybenzaldehyde; L-Alanine; 4-Hydroxy-L-threonine; Chloride; Dextrin; L-Arabinose; L Arabinitol; Acetoacetate; Acetaldehyde; Acetate; Choline; Cis-Aconitate; Phosphate; Ammonium; Adenine; Agmatine; L-Malate; D-Alanine; L-Glutamine; Glycine; L-Threonine; L-Arginine; Cys-Gly; Maltose; N-Acetyl-D-glucosamine(anhydrous)N-Acetylmuramic acid; D Arabinose; Fe3+; L-Lysine; Ornithine; L-Aspartate; Arsenite; Arsenate; Potassium; L-Proline; Cellobiose; Methanol; Butanol; Butanesulfonate; Butanesulfonate; Butyrate (n-C4:0); Benzyl alcohol; Benzoate; Calcium; Choline sulfate; Magnesium; Mn2+; Co2+; Zinc; Succinate; Formate; Oxalate; CO2; L-Carnitine; Cu2+; Cu+; O2; L-Glutamate; Cytidine; Decanoate (n-C10:0); 2-Dehydro-3-deoxy-D-gluconate; Deoxyribose; 1-deoxy-D-xylulose; Phosphoethanolamine KDO(2)-lipid (A); D-Galacturonate; Ethanolamine; Ethanesulfonate; Ethanesulfonate; Ethanol; H2; Fe2+; Enterochelin; Fe-enterobactin; Formamide; Folate; D-Fructose; L-Fucose; Fumarate; Sn-Glycero-3-phosphocholine; Sn-Glycero-3-phospho-1-inositol; Glycerophosphoserine; D-Galactose; D-Galactonate; D Galactarate; D-Galactarate; Galactitol; Reduced glutathione; D-Gluconate; D-Glucuronate; Beta-1,3/1,4-glucan (Barley, n=6, Glc beta1->3,4 Glc); Beta-1,3/1,4-glucan (Barley, n=4, Glc beta1->3,4 Glc); Glycerol 3-phosphate; D-Glyceraldehyde; Glycine betaine; Glycerol 2-phosphate; Glycerol; Guanine; Hydrogen sulfide; 3-hydroxycinnamic acid; Hexanesulfonate; L-Histidine; 4-Hydroxyphenylacetate; 3-(3-hydroxy-phenyl)propionate; Hypoxanthine; Taurine; Isobutyrate; Isocitrate; Indole 3 acetaldehyde; L-Isoleucine; Myo-Inositol; Isethionic acid; Isethionate; KDO(2)-lipid IV(A); Alpha L Arabinan; Lactose; Laminaribiose; Laminarin (n=30 repeat units, beta -1,3 glc); D-Malate; Maltoheptaose; Mannotetraose; Two linked disacharide pentapeptide murein units (uncrosslinked, middle of chain); Two disacharide linked murein units, pentapeptide crosslinked tetrapeptide (A2pm->D-ala) (middle of chain); Three disacharide linked murein units (pentapeptide crosslinked tetrapeptide (A2pm->D-ala) tetrapeptide corsslinked tetrapeptide (A2pm->D-ala)) (middle of chain); Two disacharide linked murein units, tetrapeptide corsslinked tetrapeptide (A2pm->D-ala) (middle of chain); Three disacharide linked murein units (tetrapeptide crosslinked tetrapeptide (A2pm->D-ala) & tetrapeptide corsslinked tetrapeptide (A2pm->D-ala)) (middle of chain); Two linked disacharide pentapeptide and tetrapeptide murein units (uncrosslinked, middle of chain); Two linked disacharide tetrapeptide murein units (uncrosslinked, middle of chain); Two linked disacharide tetrapeptide and tripeptide murein units (uncrosslinked, middle of chain); Two linked disacharide pentapeptide and tripeptide murein units (uncrosslinked, middle of chain); Melibiose; L-Methionine; Molybdate.
Boundary reactions, extracellular space, both ways: Methanesulfonate; NMN; Nitrite; N Ribosylnicotinamide C11H15N2O5; Nitrate; Uridine; Oxaloacetate; Octanoate (n-C8:0); Orotate; Phenylacetic acid; Phthiocerol dimycocerosate A (Mtb); Propionate (n-C3:0); Phenylpropanoate; L-Prolinylglycine; Putrescine; Pyruvate; Sulfate; L-Valine; Raffinose; Spermidine; Urea; D-Ribose; L-Rhamnose; Salmochelin-S4-Fe-III; Salmochelin-S4; D-Sorbitol; Shikimate; Sulfite; Sulfur; Sucrose; Sulfoacetate; Sulfoacetate; D-tartrate; L-tartrate; Tetrathionate; Thiamin; Toluene; Trehalose; Thiosulfate; Vanillin; Xylan (4 backbone units, 1 glcur side chain); Xylotriose; D-Xylose; Xylobiose.
Boundary reactions, cytosol, leaves the system: 2-Octaprenyl-6-hydroxyphenol; P-Cresol; 4-Hydroxy-benzyl alcohol; 5'-deoxyribose; Bis-molybdopterin guanine dinucleotide; Heme O; Lipoate (protein bound); Siroheme.